Peptide metabolism in Corynebacterium pseudodiphtheriticum ERR2221235
Subsystem of AGORA2 Corynebacterium pseudodiphtheriticum ERR2221235, a genome-scale metabolic model of Corynebacterium pseudodiphtheriticum ERR2221235, version 2.01. It holds 18 reactions and 4 genes.

- L-alanyl-L-aspartate + H2O <=> L-alanine + L-aspartate in the cytosol. Hydrolysis of L-alanyl-L-aspartate (EC 3.4.11.23), encoded by ERR2221235.contigs.RAST.CDS.2277 or ERR2221235.contigs.RAST.CDS.987 or ERR2221235.contigs.RAST.CDS.2149 or ERR2221235.contigs.RAST.CDS.551.
- L-alanyl-L-glutamine + H2O <=> L-alanine + L-glutamine in the cytosol. Hydrolysis of L-alanyl-L-glutamine (EC 3.4.11.23), encoded by ERR2221235.contigs.RAST.CDS.2277 or ERR2221235.contigs.RAST.CDS.987 or ERR2221235.contigs.RAST.CDS.2149 or ERR2221235.contigs.RAST.CDS.551.
- L-alanyl-L-glutamate + H2O <=> L-alanine + L-glutamate in the cytosol. Hydrolysis of L-alanyl-L-glutamate (EC 3.4.11.23), encoded by ERR2221235.contigs.RAST.CDS.2277 or ERR2221235.contigs.RAST.CDS.987 or ERR2221235.contigs.RAST.CDS.2149 or ERR2221235.contigs.RAST.CDS.551.
- L-alanylglycine + H2O <=> L-alanine + Glycine in the cytosol. Hydrolysis of L-alanylglycine (EC 3.4.11.23), encoded by ERR2221235.contigs.RAST.CDS.2277 or ERR2221235.contigs.RAST.CDS.987 or ERR2221235.contigs.RAST.CDS.2149 or ERR2221235.contigs.RAST.CDS.551.
- L-alanyl-L-histidine + H2O <=> L-alanine + L-histidine in the cytosol. Hydrolysis of L-alanyl-L-histidine (EC 3.4.11.23), encoded by ERR2221235.contigs.RAST.CDS.2277 or ERR2221235.contigs.RAST.CDS.987 or ERR2221235.contigs.RAST.CDS.2149 or ERR2221235.contigs.RAST.CDS.551.
- L-alanyl-L-leucine + H2O <=> L-alanine + L-leucine in the cytosol. Hydrolysis of L-alanyl-L-leucine (EC 3.4.11.23), encoded by ERR2221235.contigs.RAST.CDS.2277 or ERR2221235.contigs.RAST.CDS.987 or ERR2221235.contigs.RAST.CDS.2149 or ERR2221235.contigs.RAST.CDS.551.
- L-alanyl-L-threonine + H2O <=> L-alanine + L-threonine in the cytosol. Hydrolysis of L-alanyl-L-threonine (EC 3.4.11.23), encoded by ERR2221235.contigs.RAST.CDS.2277 or ERR2221235.contigs.RAST.CDS.987 or ERR2221235.contigs.RAST.CDS.2149 or ERR2221235.contigs.RAST.CDS.551.
- H2O + L-methionyl-L-alanine <=> L-alanine + L-methionine in the cytosol. Hydrolysis of L-methionyl-L-alanine (EC 3.4.11.23), encoded by ERR2221235.contigs.RAST.CDS.2277 or ERR2221235.contigs.RAST.CDS.987 or ERR2221235.contigs.RAST.CDS.2149 or ERR2221235.contigs.RAST.CDS.551.
- Glycyl-L-methionine + H2O <=> Glycine + L-methionine in the cytosol. Hydrolysis of Glycyl-L-methionine (EC 3.4.11.23), encoded by ERR2221235.contigs.RAST.CDS.2277 or ERR2221235.contigs.RAST.CDS.987 or ERR2221235.contigs.RAST.CDS.2149 or ERR2221235.contigs.RAST.CDS.551.
- Glycyl-L-asparagine + H2O <=> L-asparagine + Glycine in the cytosol. Hydrolysis of Glycyl-L-asparagine (EC 3.4.11.23), encoded by ERR2221235.contigs.RAST.CDS.2277 or ERR2221235.contigs.RAST.CDS.987 or ERR2221235.contigs.RAST.CDS.2149 or ERR2221235.contigs.RAST.CDS.551.
- Glycyl-L-aspartate + H2O <=> L-aspartate + Glycine in the cytosol. Hydrolysis of Glycyl-L-aspartate (EC 3.4.11.23), encoded by ERR2221235.contigs.RAST.CDS.2277 or ERR2221235.contigs.RAST.CDS.987 or ERR2221235.contigs.RAST.CDS.2149 or ERR2221235.contigs.RAST.CDS.551.
- Glycyl-L-glutamine + H2O <=> L-glutamine + Glycine in the cytosol. Hydrolysis of Glycyl-L-glutamine (EC 3.4.11.23), encoded by ERR2221235.contigs.RAST.CDS.2277 or ERR2221235.contigs.RAST.CDS.987 or ERR2221235.contigs.RAST.CDS.2149 or ERR2221235.contigs.RAST.CDS.551.
- Glycyl-L-glutamate + H2O <=> L-glutamate + Glycine in the cytosol. Hydrolysis of Glycyl-L-glutamate (EC 3.4.11.23), encoded by ERR2221235.contigs.RAST.CDS.2277 or ERR2221235.contigs.RAST.CDS.987 or ERR2221235.contigs.RAST.CDS.2149 or ERR2221235.contigs.RAST.CDS.551.
- Glycylleucine + H2O <=> Glycine + L-leucine in the cytosol. Hydrolysis of Glycylleucine (EC 3.4.11.2), encoded by ERR2221235.contigs.RAST.CDS.2277 or ERR2221235.contigs.RAST.CDS.987 or ERR2221235.contigs.RAST.CDS.2149 or ERR2221235.contigs.RAST.CDS.551.
- Glycylphenylalanine + H2O <=> Glycine + L-phenylalanine in the cytosol. Hydrolysis of Glycylphenylalanine (EC 3.4.11.2), encoded by ERR2221235.contigs.RAST.CDS.2277 or ERR2221235.contigs.RAST.CDS.987 or ERR2221235.contigs.RAST.CDS.2149 or ERR2221235.contigs.RAST.CDS.551.
- Glycylproline + H2O <=> Glycine + L-proline in the cytosol. Hydrolysis of Prolylglycine (EC 3.4.13.18), encoded by ERR2221235.contigs.RAST.CDS.2277 or ERR2221235.contigs.RAST.CDS.987 or ERR2221235.contigs.RAST.CDS.2149 or ERR2221235.contigs.RAST.CDS.551.
- Glycyl-L-tyrosine + H2O <=> Glycine + L-tyrosine in the cytosol. Hydrolysis of Glycyl-L-tyrosine (EC 3.4.11.23), encoded by ERR2221235.contigs.RAST.CDS.2277 or ERR2221235.contigs.RAST.CDS.987 or ERR2221235.contigs.RAST.CDS.2149 or ERR2221235.contigs.RAST.CDS.551.
- Gly-Cys + H2O => L-cysteine + Glycine in the cytosol. Gly-Cys aminopeptidase, encoded by ERR2221235.contigs.RAST.CDS.2277 or ERR2221235.contigs.RAST.CDS.987 or ERR2221235.contigs.RAST.CDS.2149 or ERR2221235.contigs.RAST.CDS.551.